Gut microbiome atlas model msp_0459: Transport
Organism: unclassified Roseburia (metagenomic species pangenome msp_0459)
152 reactions.
The model file names no subsystems; reactions are grouped by the subsystem or pathway that their identifiers have in BiGG, VMH, KEGG or MetaCyc, so a group may be only a fragment of its pathway.

1. t_Cl
   Cl- [boundary] <=> Cl- [cytosol]

2. t_Sulfate
   Sulfate [boundary] <=> Sulfate [cytosol]

3. t_Cu2+
   Cu2+ [boundary] <=> Cu2+ [cytosol]

4. t_Mg
   Mg [boundary] <=> Mg [cytosol]

5. t_Ca2+
   Ca2+ [boundary] <=> Ca2+ [cytosol]

6. t_NH3
   NH3 [boundary] <=> NH3 [cytosol]

7. t_H2O
   H2O [boundary] <=> H2O [cytosol]

8. t_Biomass
   Biomass [boundary] <=> Biomass [cytosol]

9. t_Butyrate
   Butyrate [boundary] <=> Butyrate [cytosol]

10. t_D-Lactate
   D-Lactate [boundary] <=> D-Lactate [cytosol]

11. t_Ethanol
   Ethanol [boundary] <=> Ethanol [cytosol]

12. t_Formate
   Formate [boundary] <=> Formate [cytosol]

13. t_H2
   H2 [boundary] <=> H2 [cytosol]

14. t_L-Lactate
   L-Lactate [boundary] <=> L-Lactate [cytosol]

15. t_Phosphate
   Phosphate [boundary] <=> Phosphate [cytosol]

16. t_Propionate
   Propionate [boundary] <=> Propionate [cytosol]

17. t_O2
   O2 [boundary] <=> O2 [cytosol]

18. t_D-Glucose
   D-Glucose [boundary] <=> D-Glucose [cytosol]

19. t_CO2
   CO2 [boundary] <=> CO2 [cytosol]

20. t_Acetate
   Acetate [boundary] <=> Acetate [cytosol]

21. t_Succinate
   Succinate [boundary] <=> Succinate [cytosol]

22. t_H2S
   H2S [boundary] <=> H2S [cytosol]

23. t_Fe2
   Fe2+ [boundary] <=> Fe2+ [cytosol]

24. t_fe3
   fe3 [boundary] <=> fe3 [cytosol]

25. t_Acetaldehyde
   Acetaldehyde [boundary] <=> Acetaldehyde [cytosol]

26. t_Adenosine
   Adenosine [boundary] <=> Adenosine [cytosol]

27. t_AMP
   AMP [boundary] <=> AMP [cytosol]

28. t_Amylotriose
   Amylotriose [boundary] <=> Amylotriose [cytosol]

29. t_BIOT
   BIOT [boundary] <=> BIOT [cytosol]

30. t_Choline
   Choline [boundary] <=> Choline [cytosol]

31. t_Cytidine
   Cytidine [boundary] <=> Cytidine [cytosol]

32. t_Cytosine
   Cytosine [boundary] <=> Cytosine [cytosol]

33. t_DAlanine
   D-Alanine [boundary] <=> D-Alanine [cytosol]

34. t_Deoxyadenosine
   Deoxyadenosine [boundary] <=> Deoxyadenosine [cytosol]

35. t_Deoxycytidine
   Deoxycytidine [boundary] <=> Deoxycytidine [cytosol]

36. t_Deoxyguanosine
   Deoxyguanosine [boundary] <=> Deoxyguanosine [cytosol]

37. t_Deoxyinosine
   Deoxyinosine [boundary] <=> Deoxyinosine [cytosol]

38. t_Deoxyuridine
   Deoxyuridine [boundary] <=> Deoxyuridine [cytosol]

39. t_DRibose
   D-Ribose [boundary] <=> D-Ribose [cytosol]

40. t_DSerine
   D-Serine [boundary] <=> D-Serine [cytosol]

41. t_Glycerol
   Glycerol [boundary] <=> Glycerol [cytosol]

42. t_GSH
   GSH [boundary] <=> GSH [cytosol]

43. t_Guanine
   Guanine [boundary] <=> Guanine [cytosol]

44. t_H2S2O3
   H2S2O3 [boundary] <=> H2S2O3 [cytosol]

45. t_Heme
   Heme [boundary] <=> Heme [cytosol]

46. t_Homocysteine
   Homocysteine [boundary] <=> Homocysteine [cytosol]

47. t_HYXN
   HYXN [boundary] <=> HYXN [cytosol]

48. t_Inosine
   Inosine [boundary] <=> Inosine [cytosol]

49. t_LACT
   LACT [boundary] <=> LACT [cytosol]

50. t_LAlanine
   L-Alanine [boundary] <=> L-Alanine [cytosol]

51. t_LArabinose
   L-Arabinose [boundary] <=> L-Arabinose [cytosol]

52. t_LArginine
   L-Arginine [boundary] <=> L-Arginine [cytosol]

53. t_LAsparagine
   L-Asparagine [boundary] <=> L-Asparagine [cytosol]

54. t_LAspartate
   L-Aspartate [boundary] <=> L-Aspartate [cytosol]

55. t_LCysteine
   L-Cysteine [boundary] <=> L-Cysteine [cytosol]

56. t_LGlutamate
   L-Glutamate [boundary] <=> L-Glutamate [cytosol]

57. t_LGlutamine
   L-Glutamine [boundary] <=> L-Glutamine [cytosol]

58. t_LHistidine
   L-Histidine [boundary] <=> L-Histidine [cytosol]

59. t_LInositol
   L-Inositol [boundary] <=> L-Inositol [cytosol]

60. t_LIsoleucine
   L-Isoleucine [boundary] <=> L-Isoleucine [cytosol]

61. t_LLeucine
   L-Leucine [boundary] <=> L-Leucine [cytosol]

62. t_LLysine
   L-Lysine [boundary] <=> L-Lysine [cytosol]

63. t_LMethionine
   L-Methionine [boundary] <=> L-Methionine [cytosol]

64. t_LPhenylalanine
   L-Phenylalanine [boundary] <=> L-Phenylalanine [cytosol]

65. t_LThreonine
   L-Threonine [boundary] <=> L-Threonine [cytosol]

66. t_LTryptophan
   L-Tryptophan [boundary] <=> L-Tryptophan [cytosol]

67. t_LTyrosine
   L-Tyrosine [boundary] <=> L-Tyrosine [cytosol]

68. t_LValine
   L-Valine [boundary] <=> L-Valine [cytosol]

69. t_Maltose
   Maltose [boundary] <=> Maltose [cytosol]

70. t_Niacin
   Niacin [boundary] <=> Niacin [cytosol]

71. t_Ornithine
   Ornithine [boundary] <=> Ornithine [cytosol]

72. t_PPi
   PPi [boundary] <=> PPi [cytosol]

73. t_XAN
   XAN [boundary] <=> XAN [cytosol]

74. t_5Deoxyadenosine
   5'-Deoxyadenosine [boundary] <=> 5'-Deoxyadenosine [cytosol]

75. t_Acetoacetate
   Acetoacetate [boundary] <=> Acetoacetate [cytosol]

76. t_Calomide
   Calomide [boundary] <=> Calomide [cytosol]

77. t_Cbl
   Cbl [boundary] <=> Cbl [cytosol]

78. t_Citrate
   Citrate [boundary] <=> Citrate [cytosol]

79. t_CysGly
   Cys-Gly [boundary] <=> Cys-Gly [cytosol]

80. t_Glycine
   Glycine [boundary] <=> Glycine [cytosol]

81. t_Glycolaldehyde
   Glycolaldehyde [boundary] <=> Glycolaldehyde [cytosol]

82. t_LProline
   L-Proline [boundary] <=> L-Proline [cytosol]

83. t_Maltohexaose
   Maltohexaose [boundary] <=> Maltohexaose [cytosol]

84. t_Methanol
   Methanol [boundary] <=> Methanol [cytosol]

85. t_NAcetylDglucosamine
   N-Acetyl-D-glucosamine [boundary] <=> N-Acetyl-D-glucosamine [cytosol]

86. t_Putrescine
   Putrescine [boundary] <=> Putrescine [cytosol]

87. t_Pyridoxal
   Pyridoxal [boundary] <=> Pyridoxal [cytosol]

88. t_Riboflavin
   Riboflavin [boundary] <=> Riboflavin [cytosol]

89. t_Sorbitol
   Sorbitol [boundary] <=> Sorbitol [cytosol]

90. t_Spermidine
   Spermidine [boundary] <=> Spermidine [cytosol]

91. t_Sucrose
   Sucrose [boundary] <=> Sucrose [cytosol]

92. t_Taurine
   Taurine [boundary] <=> Taurine [cytosol]

93. t_Thiamin
   Thiamin [boundary] <=> Thiamin [cytosol]

94. t_Thymidine
   Thymidine [boundary] <=> Thymidine [cytosol]

95. t_TRHL
   TRHL [boundary] <=> TRHL [cytosol]

96. t_Uracil
   Uracil [boundary] <=> Uracil [cytosol]

97. t_Uridine
   Uridine [boundary] <=> Uridine [cytosol]

98. t_Mn2+
   Mn2+ [boundary] <=> Mn2+ [cytosol]

99. t_Formaldehyde
   Formaldehyde [boundary] <=> Formaldehyde [cytosol]

100. t_Fumarate
   Fumarate [boundary] <=> Fumarate [cytosol]

101. t_Oxidized glutathione
   Oxidized glutathione [boundary] <=> Oxidized glutathione [cytosol]

102. t_Adenine
   Adenine [boundary] <=> Adenine [cytosol]

103. t_Nicotinamide
   Nicotinamide [boundary] <=> Nicotinamide [cytosol]

104. t_Co2+
   Co2+ [boundary] <=> Co2+ [cytosol]

105. t_D-Glutamate
   D-Glutamate [boundary] <=> D-Glutamate [cytosol]

106. t_Chorismate
   Chorismate [boundary] <=> Chorismate [cytosol]

107. t_Folate
   Folate [boundary] <=> Folate [cytosol]

108. t_N-Acetyl-D-mannosamine
   N-Acetyl-D-mannosamine [boundary] <=> N-Acetyl-D-mannosamine [cytosol]

109. t_Siroheme
   Siroheme [boundary] <=> Siroheme [cytosol]

110. t_Menaquinone 7
   Menaquinone 7 [boundary] <=> Menaquinone 7 [cytosol]

111. NADH dehydrogenase (menaquinone-7 & 4 protons) (rxn13727), EC 1.6.5.3
   NADH [cytosol] + 5 H+ [cytosol] + Menaquinone 7 [cytosol] => NAD [cytosol] + mql7 [cytosol] + 4 H+ [extracellularC]

112. NADH dehydrogenase (Menaquinone 7 & 2 protons) (rxn12665)
   NADH [cytosol] + 3 H+ [cytosol] + Menaquinone 7 [cytosol] => NAD [cytosol] + mql7 [cytosol] + 2 H+ [extracellularC]

113. t_2-Demethylmenaquinone 8
   2-Demethylmenaquinone 8 [boundary] <=> 2-Demethylmenaquinone 8 [cytosol]

114. NADH dehydrogenase (demethylmenaquinone-8 & 3 protons) (periplasm) (rxn08974), EC 1.6.5.3
   NADH [cytosol] + 2-Demethylmenaquinone 8 [cytosol] + H+ [extracellularC] => NAD [cytosol] + 2-Demethylmenaquinol 8 [cytosol]

115. NADH dehydrogenase (demethylmenaquinone-8 & 2.8 protons) (rxn10124), EC 1.6.5.3
   NADH [cytosol] + 3.8 H+ [cytosol] + 2-Demethylmenaquinone 8 [cytosol] => NAD [cytosol] + 2-Demethylmenaquinol 8 [cytosol] + 2.8 H+ [extracellularC]

116. t_Menaquinone 8
   Menaquinone 8 [boundary] <=> Menaquinone 8 [cytosol]

117. NADH dehydrogenase (menaquinone-8 & 3 protons) (periplasm) (rxn08973), EC 1.6.5.3
   NADH [cytosol] + 4 H+ [cytosol] + Menaquinone 8 [cytosol] => NAD [cytosol] + Menaquinol 8 [cytosol] + 3 H+ [extracellularC]

118. NADH dehydrogenase (menaquinone-8 & 2 protons) (rxn10123), EC 1.6.5.3
   NADH [cytosol] + 3 H+ [cytosol] + Menaquinone 8 [cytosol] => NAD [cytosol] + Menaquinol 8 [cytosol] + 2 H+ [extracellularC]

119. t_Ubiquinone-8
   Ubiquinone-8 [boundary] <=> Ubiquinone-8 [cytosol]

120. t_2-Oxobutyrate
   2-Oxobutyrate [boundary] <=> 2-Oxobutyrate [cytosol]

121. t_3MOP
   3MOP [boundary] <=> 3MOP [cytosol]

122. t_ABEE
   ABEE [boundary] <=> ABEE [cytosol]

123. t_Neu5Ac
   Neu5Ac [boundary] <=> Neu5Ac [cytosol]

124. t_Glycerol-3-phosphate
   Glycerol-3-phosphate [boundary] <=> Glycerol-3-phosphate [cytosol]

125. t_H+
   H+ [boundary] <=> H+ [cytosol]

126. t_indol
   indol [boundary] <=> indol [cytosol]

127. t_Nicotinamide ribonucleotide
   Nicotinamide ribonucleotide [boundary] <=> Nicotinamide ribonucleotide [cytosol]

128. t_PAN
   PAN [boundary] <=> PAN [cytosol]

129. t_Pyridoxal phosphate
   Pyridoxal phosphate [boundary] <=> Pyridoxal phosphate [cytosol]

130. t_Zn2+
   Zn2+ [boundary] <=> Zn2+ [cytosol]

131. t_1,2-Diacyl-sn-glycerol dioctadecanoyl
   1,2-Diacyl-sn-glycerol dioctadecanoyl [boundary] <=> 1,2-Diacyl-sn-glycerol dioctadecanoyl [cytosol]

132. t_meso-2,6-Diaminopimelate
   meso-2,6-Diaminopimelate [boundary] <=> meso-2,6-Diaminopimelate [cytosol]

133. t_L-Serine
   L-Serine [boundary] <=> L-Serine [cytosol]

134. t_D-Fructose
   D-Fructose [boundary] <=> D-Fructose [cytosol]

135. t_D-Mannose
   D-Mannose [boundary] <=> D-Mannose [cytosol]

136. t_Oxalate
   Oxalate [boundary] <=> Oxalate [cytosol]

137. t_beta D-Galactose
   beta D-Galactose [boundary] <=> beta D-Galactose [cytosol]

138. t_L-Fucose
   L-Fucose [boundary] <=> L-Fucose [cytosol]

139. t_Arabinan
   Arabinan [boundary] <=> Arabinan [cytosol]

140. t_Starch
   Starch [boundary] <=> Starch [cytosol]

141. t_octanoate
   octanoate [boundary] <=> octanoate [cytosol]

142. t_Melibiose
   Melibiose [boundary] <=> Melibiose [cytosol]

143. t_Amylose
   Amylose [boundary] <=> Amylose [cytosol]

144. t_Raffinose_Melitose
   Melitose [boundary] <=> Melitose [cytosol]

145. t_Isovaleric_acid
   Isovaleric acid [boundary] <=> Isovaleric acid [cytosol]

146. t_H2O2
   H2O2 [boundary] <=> H2O2 [cytosol]

147. NADH dehydrogenase (ubiquinone-8 & 3 protons) (periplasm) (rxn08972), EC 1.6.5.3
   NADH [cytosol] + 4 H+ [cytosol] + Ubiquinone-8 [cytosol] => NAD [cytosol] + Ubiquinol-8 [cytosol] + 3 H+ [extracellularC]

148. NADH:ubiquinone oxidoreductase (rxn06111), EC 1.6.5.3, 1.6.99.3
   QH2 [cytosol] => Q [cytosol] + 2 H+ [extracellularC]

149. NADH dehydrogenase (ubiquinone-8 & 4 protons) (rxn13726), EC 1.6.5.3
   NADH [cytosol] + 5 H+ [cytosol] + Ubiquinone-8 [cytosol] => NAD [cytosol] + Ubiquinol-8 [cytosol] + 4 H+ [extracellularC]

150. NADH dehydrogenase (methylmenaquinone-7 & 4 protons) (rxn13729), EC 1.6.5.3
   NADH [cytosol] + 5 H+ [cytosol] + methylmenaquinone 7 [cytosol] => NAD [cytosol] + methymenaquinol 7 [cytosol] + 4 H+ [extracellularC]

151. NADH dehydrogenase (ubiquinone-8 & 3.5 protons) (rxn10122), EC 1.6.5.3
   NADH [cytosol] + 4.5 H+ [cytosol] + Ubiquinone-8 [cytosol] => NAD [cytosol] + Ubiquinol-8 [cytosol] + 3.5 H+ [extracellularC]

152. t_Sulfite
   Sulfite [boundary] <=> Sulfite [cytosol]